A KEGG organism pathway
Organism: Vreelandella sulfidaeris (Prokaryotes > Bacteria > other Gammaproteobacteria > Vreelandella)
Derived from the reference map by orthology, which does not show that the pathway is active here.

Reaction sequence 1
1) Acetyl-CoA + Oxaloacetate <=> Citrate. Citrate + CoA <=> Acetyl-CoA + H2O + Oxaloacetate (R00351, EC 2.3.3.1). Catalysed by citrate synthase: HSBAA_16740.
2) Citrate <=> Isocitrate. Citrate <=> cis-Aconitate + H2O (R01325, EC 4.2.1.3). Catalysed by aconitate hydratase: HSBAA_55290. Then: Isocitrate <=> cis-Aconitate + H2O (R01900, EC 4.2.1.3). Catalysed by aconitate hydratase: HSBAA_55290. Alternatively: Citrate <=> Isocitrate (R01324, EC 4.2.1.3). Catalysed by aconitate hydratase: HSBAA_55290.
3) Isocitrate => 2-Oxoglutarate. Isocitrate + NADP+ <=> Oxalosuccinate + NADPH + H+ (R01899, EC 1.1.1.42). Catalysed by isocitrate dehydrogenase: icd (HSBAA_17590). Then: Oxalosuccinate <=> 2-Oxoglutarate + CO2 (R00268, EC 1.1.1.42). Catalysed by isocitrate dehydrogenase: icd. Alternatively: Isocitrate + NADP+ <=> 2-Oxoglutarate + CO2 + NADPH + H+ (R00267, EC 1.1.1.42). Catalysed by isocitrate dehydrogenase: icd.
4) 2-Oxoglutarate + Enzyme N6-(lipoyl)lysine => [Dihydrolipoyllysine-residue succinyltransferase] S-succinyldihydrolipoyllysine. 2-Oxoglutarate + Thiamin diphosphate <=> 3-Carboxy-1-hydroxypropyl-ThPP + CO2 (R00621, EC 1.2.4.2). Catalysed by 2-oxoglutarate dehydrogenase E1 component: HSBAA_16810. Then: 3-Carboxy-1-hydroxypropyl-ThPP + Enzyme N6-(lipoyl)lysine <=> [Dihydrolipoyllysine-residue succinyltransferase] S-succinyldihydrolipoyllysine + Thiamin diphosphate (R03316, EC 1.2.4.2). Catalysed by 2-oxoglutarate dehydrogenase E1 component: HSBAA_16810. Alternatively: 2-Oxoglutarate + Enzyme N6-(lipoyl)lysine <=> [Dihydrolipoyllysine-residue succinyltransferase] S-succinyldihydrolipoyllysine + CO2 (R01700, EC 1.2.4.2). Catalysed by 2-oxoglutarate dehydrogenase E1 component: HSBAA_16810.
5) [Dihydrolipoyllysine-residue succinyltransferase] S-succinyldihydrolipoyllysine <=> Succinyl-CoA + Enzyme N6-(dihydrolipoyl)lysine. Succinyl-CoA + Enzyme N6-(dihydrolipoyl)lysine <=> CoA + [Dihydrolipoyllysine-residue succinyltransferase] S-succinyldihydrolipoyllysine (R02570, EC 2.3.1.61). Catalysed by 2-oxoglutarate dehydrogenase E2 component (dihydrolipoamide succinyltransferase): sucB (HSBAA_16850).
6) Enzyme N6-(dihydrolipoyl)lysine <=> Enzyme N6-(lipoyl)lysine. Enzyme N6-(dihydrolipoyl)lysine + NAD+ <=> Enzyme N6-(lipoyl)lysine + NADH + H+ (R07618, EC 1.8.1.4). Catalysed by dihydrolipoyl dehydrogenase: lpdG (HSBAA_16860).
7) Succinyl-CoA <=> Succinate. ATP + Succinate + CoA <=> ADP + Orthophosphate + Succinyl-CoA (R00405, EC 6.2.1.5). Catalysed by succinyl-CoA synthetase alpha subunit: HSBAA_16890, HSBAA_16900; succinyl-CoA synthetase beta subunit: HSBAA_16870.
8) Succinate <=> Fumarate. Quinone + Succinate <=> Hydroquinone + Fumarate (R02164, EC 1.3.5.1). Catalysed by succinate dehydrogenase flavoprotein subunit: HSBAA_16780; succinate dehydrogenase iron-sulfur subunit: sdhB (HSBAA_16790); succinate dehydrogenase membrane anchor subunit: sdhD (HSBAA_16750); succinate dehydrogenase flavoprotein subunit: frdA (HSBAA_59560); succinate dehydrogenase iron-sulfur subunit: HSBAA_59540; succinate dehydrogenase subunit C: frdC (HSBAA_59530); succinate dehydrogenase subunit D: HSBAA_59520.
9) Fumarate <=> (S)-Malate. (S)-Malate <=> Fumarate + H2O (R01082, EC 4.2.1.2). Catalysed by fumarate hydratase, class I: HSBAA_31840; fumarate hydratase, class II: fumC1 (HSBAA_36700).
10) (S)-Malate <=> Oxaloacetate. (S)-Malate + NAD+ <=> Oxaloacetate + NADH + H+ (R00342, EC 1.1.1.37). Catalysed by malate dehydrogenase: HSBAA_20500.

Reaction sequence 2
1) Pyruvate + Thiamin diphosphate => 2-(alpha-Hydroxyethyl)thiamine diphosphate. Pyruvate + Thiamin diphosphate <=> 2-(alpha-Hydroxyethyl)thiamine diphosphate + CO2 (R00014, EC 1.2.4.1). Catalysed by pyruvate dehydrogenase E1 component: aceE (HSBAA_52820).
2) 2-(alpha-Hydroxyethyl)thiamine diphosphate + Enzyme N6-(lipoyl)lysine <=> [Dihydrolipoyllysine-residue acetyltransferase] S-acetyldihydrolipoyllysine + Thiamin diphosphate (R03270, EC 1.2.4.1). Catalysed by pyruvate dehydrogenase E1 component: aceE.
3) [Dihydrolipoyllysine-residue acetyltransferase] S-acetyldihydrolipoyllysine <=> Acetyl-CoA + Enzyme N6-(dihydrolipoyl)lysine. Acetyl-CoA + Enzyme N6-(dihydrolipoyl)lysine <=> CoA + [Dihydrolipoyllysine-residue acetyltransferase] S-acetyldihydrolipoyllysine (R02569, EC 2.3.1.12). Catalysed by pyruvate dehydrogenase E2 component (dihydrolipoyllysine-residue acetyltransferase): aceF (HSBAA_52800).
  Alternative to steps 1-3: Pyruvate => Acetyl-CoA. Pyruvate + CoA + NAD+ <=> Acetyl-CoA + CO2 + NADH + H+ (R00209, EC 1.2.1.104). Catalysed by pyruvate dehydrogenase E1 component: aceE; dihydrolipoyl dehydrogenase: lpdG; pyruvate dehydrogenase E2 component (dihydrolipoyllysine-residue acetyltransferase): aceF.
4) Enzyme N6-(dihydrolipoyl)lysine <=> Enzyme N6-(lipoyl)lysine. Reaction R07618 (lpdG), as in step 6 of reaction sequence 1.

Further reactions
  Oxaloacetate => Phosphoenolpyruvate. ATP + Oxaloacetate <=> ADP + Phosphoenolpyruvate + CO2 (R00341, EC 4.1.1.49). Catalysed by phosphoenolpyruvate carboxykinase (ATP): HSBAA_19880.

Name of this pathway: Citrate cycle (TCA cycle) - Vreelandella sulfidaeris
KEGG pathway hsr00020
Class: Metabolism > Carbohydrate metabolism

The citrate cycle (TCA cycle, Krebs cycle) is an important aerobic pathway for the final steps of the oxidation of carbohydrates and fatty acids. The cycle starts with acetyl-CoA, the activated form of acetate, derived from glycolysis and pyruvate oxidation for carbohydrates and from beta oxidation of fatty acids. The two-carbon acetyl group in acetyl-CoA is transferred to the four-carbon compound of oxaloacetate to form the six-carbon compound of citrate. In a series of reactions two carbons in citrate are oxidized to CO2 and the reaction pathway supplies NADH for use in the oxidative phosphorylation and other metabolic processes. The pathway also supplies important precursor metabolites including 2-oxoglutarate. At the end of the cycle the remaining four-carbon part is transformed back to oxaloacetate. According to the genome sequence data, many organisms seem to lack genes for the full cycle, but contain genes for specific segments.

Modules complete in this genome
  Citrate cycle, first carbon oxidation, oxaloacetate => 2-oxoglutarate (M00010)
  Citrate cycle, second carbon oxidation, 2-oxoglutarate => oxaloacetate (M00011)
  Citrate cycle (TCA cycle, Krebs cycle) (M00009)
  Pyruvate oxidation, pyruvate => acetyl-CoA (M00307)
  Methylcitrate cycle (M00982)
